Vancomycin resistance - Corynebacterium kefirresidentii
KEGG pathway ckf01502
Organism: Corynebacterium kefirresidentii (Prokaryotes > Bacteria > Actinomycetota > Corynebacterium)
Projected from a reference pathway through KEGG orthologs, so not all of it need apply to this organism.
Class: Human Diseases > Drug resistance: antimicrobial

Genes
I6I12_07385: D-alanine--D-alanine ligase [K01921; EC 6.3.2.4]
I6I12_10575: alanine racemase [K01775; EC 5.1.1.1]
I6I12_04700: UDP-N-acetylmuramoyl-tripeptide--D-alanyl-D-alanine ligase [K01929; EC 6.3.2.10]
I6I12_04705: phospho-N-acetylmuramoyl-pentapeptide-transferase [K01000; EC 2.7.8.13]
murG (I6I12_04720): undecaprenyldiphospho-muramoylpentapeptide beta-N-acetylglucosaminyltransferase [K02563; EC 2.4.1.227]
